# Butanoate metabolism - Formosa sediminum
KEGG pathway fop00650
Organism: Formosa sediminum (Prokaryotes > Bacteria > Bacteroidota > Formosa)
Projected from a reference pathway through KEGG orthologs, so not all of it need apply to this organism.
Class: Metabolism > Carbohydrate metabolism

Reactions:
* Acetyl-CoA <=> Acetoacetyl-CoA. 2 Acetyl-CoA <=> CoA + Acetoacetyl-CoA (R00238, EC 2.3.1.9). Catalysed by acetyl-CoA C-acetyltransferase: FNB79_09525.
* (S)-3-Hydroxy-3-methylglutaryl-CoA => Acetoacetate + Acetyl-CoA. (S)-3-Hydroxy-3-methylglutaryl-CoA <=> Acetyl-CoA + Acetoacetate (R01360, EC 4.1.3.4). Catalysed by hydroxymethylglutaryl-CoA lyase: FNB79_09170.
* Succinate semialdehyde => Succinate. Succinate semialdehyde + NAD+ + H2O <=> Succinate + NADH + H+ (R00713, EC 1.2.1.16). Catalysed by succinate-semialdehyde dehydrogenase / glutarate-semialdehyde dehydrogenase: FNB79_13365, FNB79_13480.
* Succinate semialdehyde => Succinate. Succinate semialdehyde + NADP+ + H2O <=> Succinate + NADPH + H+ (R00714, EC 1.2.1.16, 1.2.1.79). Catalysed by succinate-semialdehyde dehydrogenase / glutarate-semialdehyde dehydrogenase: FNB79_13365, FNB79_13480.
* Succinate <=> Fumarate. Quinone + Succinate <=> Hydroquinone + Fumarate (R02164, EC 1.3.5.1). Catalysed by succinate dehydrogenase flavoprotein subunit: FNB79_05460; succinate dehydrogenase iron-sulfur subunit: FNB79_05465; succinate dehydrogenase cytochrome b subunit: FNB79_05455.
* Pyruvate => Acetyl-CoA. Acetyl-CoA + Formate <=> CoA + Pyruvate (R00212, EC 2.3.1.54). Catalysed by formate C-acetyltransferase: pflB (FNB79_12295).
* Pyruvate => (S)-2-Acetolactate. (S)-2-Acetolactate + CO2 <=> 2 Pyruvate (R00226, EC 2.2.1.6). Catalysed by acetolactate synthase I/II/III large subunit: ilvB (FNB79_02345); acetolactate synthase I/III small subunit: ilvN (FNB79_02340).
* Crotonoyl-CoA <=> (S)-3-Hydroxybutanoyl-CoA. (S)-3-Hydroxybutanoyl-CoA <=> Crotonoyl-CoA + H2O (R03026, EC 4.2.1.150). Catalysed by short-chain-enoyl-CoA hydratase: FNB79_03470.
* (S)-3-Hydroxybutanoyl-CoA <=> Acetoacetyl-CoA. (S)-3-Hydroxybutanoyl-CoA + NAD+ <=> Acetoacetyl-CoA + NADH + H+ (R01975, EC 1.1.1.35). Catalysed by 3-hydroxyacyl-CoA dehydrogenase: FNB79_10500.
* (S)-3-Hydroxybutanoyl-CoA <=> Acetoacetyl-CoA. (S)-3-Hydroxybutanoyl-CoA + NADP+ <=> Acetoacetyl-CoA + NADPH + H+ (R01976, EC 1.1.1.157). Catalysed by 3-hydroxybutyryl-CoA dehydrogenase: FNB79_16945.
* Glutaconyl-1-CoA => Crotonoyl-CoA. Glutaconyl-1-CoA <=> Crotonoyl-CoA + CO2 (R03028, EC 1.3.8.6, 7.2.4.5). Catalysed by carboxybiotin decarboxylase: FNB79_06185; glutaconyl-CoA/methylmalonyl-CoA decarboxylase subunit gamma: FNB79_06180; glutaconyl-CoA/methylmalonyl-CoA decarboxylase subunit delta: FNB79_06175.

Other genes on the map:
* FNB79_03585: CoA transferase subunit
* FNB79_03575: CoA transferase subunit
